Organism: Gallus gallus

Ligands in cell-cell communication lists:
1. APP: listed by ConnectomeDB2025; inferred from the human pair; PMID 16118793
2. CCN3 (CCN family member 3): listed by ConnectomeDB2025; inferred from the human pair; PMID 12050162, 24308033
3. CNTN1 (Contactin-1): listed by ConnectomeDB2025; inferred from the human pair; PMID 14567914
4. CNTN6: listed by ConnectomeDB2025; inferred from the human pair; PMID 15082708
5. COMP: listed by ConnectomeDB2025; inferred from the human pair; PMID 29981303
6. DLK1: listed by ConnectomeDB2025; inferred from the human pair; PMID 21419176
7. DLK2: listed by ConnectomeDB2025; inferred from the human pair; PMID 21419176
8. DLL1: listed by ConnectomeDB2025; inferred from the human pair; PMID 11006133, 30289388, 32820046, 9819428
9. DLL4: listed by ConnectomeDB2025; inferred from the human pair; PMID 11739188, 16219802, 30289388, 32820046
10. EGFL7: listed by ConnectomeDB2025; inferred from the human pair; PMID 19503073
11. JAG1: listed by ConnectomeDB2025; inferred from the human pair; PMID 11006133, 32820046, 7697721
12. JAG2: listed by ConnectomeDB2025; inferred from the human pair; PMID 11006133, 32820046
13. MFAP2: listed by ConnectomeDB2025; inferred from the human pair; PMID 16492672
14. MFAP5: listed by ConnectomeDB2025; inferred from the human pair; PMID 16492672
15. THBS4: listed by ConnectomeDB2025; inferred from the human pair; PMID 23615612

Receptor: NOTCH1